Galactose metabolism in Astyanax mexicanus

Class: Carbohydrate metabolism. Proteins placed by automatic annotation (unreviewed entries).

Member: aldose 1-epimerase (EC 5.1.3.3). Genes: ENSAMXG00000002135.2 (W5K3M2)
  alpha-D-glucose = beta-D-glucose [RHEA:10264]
  alpha-D-galactose = beta-D-galactose [RHEA:28675]
Member: UDP-glucose--hexose-1-phosphate uridylyltransferase (EC 2.7.7.12). Genes: ENSAMXG00000009803.2 (W5KR64)
  alpha-D-galactose 1-phosphate + UDP-alpha-D-glucose = alpha-D-glucose 1-phosphate + UDP-alpha-D-galactose [RHEA:13989]
Member: UDP-glucose 4-epimerase (EC 5.1.3.2); UDP-N-acetylglucosamine 4-epimerase (EC 5.1.3.7). Genes: ENSAMXG00000018652.2 (W5LH91)
  UDP-alpha-D-glucose = UDP-alpha-D-galactose [RHEA:22168]
  UDP-N-acetyl-alpha-D-glucosamine = UDP-N-acetyl-alpha-D-galactosamine [RHEA:20517]
